# Alanine, aspartate and glutamate metabolism - Tomitella fengzijianii
KEGG pathway toy00250
Organism: Tomitella fengzijianii (Prokaryotes > Bacteria > Actinomycetota > Tomitella)
Derived from the reference map by orthology, which does not show that the pathway is active here.
Class: Metabolism > Amino acid metabolism

GABA (gamma-Aminobutyrate) shunt (module M00027, complete in this genome):
1) L-Glutamate => 4-Aminobutanoate. L-Glutamate <=> 4-Aminobutanoate + CO2 (R00261, EC 4.1.1.15). Catalysed by glutamate decarboxylase: FO059_01670.
2) 4-Aminobutanoate <=> Succinate semialdehyde. 4-Aminobutanoate + 2-Oxoglutarate <=> Succinate semialdehyde + L-Glutamate (R01648, EC 2.6.1.19). Catalysed by 4-aminobutyrate aminotransferase: FO059_17225; 4-aminobutyrate aminotransferase / (S)-3-amino-2-methylpropionate transaminase / 5-aminovalerate transaminase: gabT (FO059_01005).
3) Succinate semialdehyde => Succinate. Succinate semialdehyde + NAD+ + H2O <=> Succinate + NADH + H+ (R00713, EC 1.2.1.16). Catalysed by succinate-semialdehyde dehydrogenase / glutarate-semialdehyde dehydrogenase: FO059_01820, FO059_05370, FO059_08455. Alternatively: Succinate semialdehyde + NADP+ + H2O <=> Succinate + NADPH + H+ (R00714, EC 1.2.1.16, 1.2.1.79). Catalysed by succinate-semialdehyde dehydrogenase / glutarate-semialdehyde dehydrogenase: FO059_01820, FO059_05370, FO059_08455.

Further reactions:
* L-Glutamate <=> Ammonia + 2-Oxoglutarate. L-Glutamate + NAD+ + H2O <=> 2-Oxoglutarate + Ammonia + NADH + H+ (R00243, EC 1.4.1.2, 1.4.1.3). Catalysed by glutamate dehydrogenase (NAD(P)+): FO059_17220; glutamate dehydrogenase: FO059_13080.
* L-Glutamate <=> Ammonia + 2-Oxoglutarate. L-Glutamate + NADP+ + H2O <=> 2-Oxoglutarate + Ammonia + NADPH + H+ (R00248, EC 1.4.1.13, 1.4.1.3, 1.4.1.4). Catalysed by glutamate dehydrogenase (NAD(P)+): FO059_17220; glutamate dehydrogenase (NADP+): FO059_08240; glutamate synthase (NADPH) large chain: gltB (FO059_01700); glutamate synthase (NADPH) small chain: FO059_01705.
* L-Glutamine + 2-Oxoglutarate => L-Glutamate. 2 L-Glutamate + NADP+ <=> L-Glutamine + 2-Oxoglutarate + NADPH + H+ (R00114, EC 1.4.1.13). Catalysed by glutamate synthase (NADPH) large chain: gltB; glutamate synthase (NADPH) small chain: FO059_01705.
* L-Glutamate => L-Glutamine. ATP + L-Glutamate + Ammonia <=> ADP + Orthophosphate + L-Glutamine (R00253, EC 6.3.1.2). Catalysed by glutamine synthetase: glnA (FO059_12090), glnA (FO059_12130).
* L-Glutamine => Ammonia + L-Glutamate. L-Glutamine + H2O <=> L-Glutamate + Ammonia (R00256, EC 3.5.1.2, 6.3.5.5). Catalysed by glutaminase: FO059_07420, glsA (FO059_12640); carbamoyl-phosphate synthase large subunit: carB (FO059_09150); carbamoyl-phosphate synthase small subunit: carA (FO059_09155); phosphoribosylformylglycinamidine synthase subunit PurQ / glutaminase: purQ (FO059_05215).
* L-Glutamine => Carbamoyl phosphate. 2 ATP + L-Glutamine + HCO3- + H2O <=> 2 ADP + Orthophosphate + L-Glutamate + Carbamoyl phosphate (R00575, EC 6.3.5.5). Catalysed by carbamoyl-phosphate synthase large subunit: carB; carbamoyl-phosphate synthase small subunit: carA.
* L-Glutamine => D-Glucosamine 6-phosphate. L-Glutamine + D-Fructose 6-phosphate <=> L-Glutamate + D-Glucosamine 6-phosphate (R00768, EC 2.6.1.16). Catalysed by glutamine---fructose-6-phosphate transaminase (isomerizing): glmS (FO059_03970).
* L-Glutamine => 5-Phosphoribosylamine. 5-Phosphoribosylamine + Diphosphate + L-Glutamate <=> L-Glutamine + 5-Phospho-alpha-D-ribose 1-diphosphate + H2O (R01072, EC 2.4.2.14). Catalysed by amidophosphoribosyltransferase: FO059_05255.
* L-Alanine <=> Pyruvate. L-Alanine + 2-Oxoglutarate <=> Pyruvate + L-Glutamate (R00258, EC 2.6.1.2). Catalysed by alanine-synthesizing transaminase: FO059_15520.
* L-Aspartate => Oxaloacetate. L-Aspartate + H2O + Oxygen <=> Oxaloacetate + Ammonia + Hydrogen peroxide (R00357, EC 1.4.3.16). Catalysed by L-aspartate oxidase: FO059_11565.
* L-Asparagine => L-Aspartate. L-Asparagine + H2O <=> L-Aspartate + Ammonia (R00485, EC 3.5.1.1). Catalysed by L-asparaginase: FO059_02565.
* L-Aspartate <=> L-Asparagine. ATP + L-Aspartate + L-Glutamine + H2O <=> AMP + Diphosphate + L-Asparagine + L-Glutamate (R00578, EC 6.3.5.4). Catalysed by asparagine synthase (glutamine-hydrolysing): asnB (FO059_12005).
* L-Aspartate => N6-(1,2-Dicarboxyethyl)-AMP. GTP + IMP + L-Aspartate <=> GDP + Orthophosphate + N6-(1,2-Dicarboxyethyl)-AMP (R01135, EC 6.3.4.4). Catalysed by adenylosuccinate synthase: FO059_15160.
* N6-(1,2-Dicarboxyethyl)-AMP => Fumarate. N6-(1,2-Dicarboxyethyl)-AMP <=> Fumarate + AMP (R01083, EC 4.3.2.2). Catalysed by adenylosuccinate lyase: FO059_05175.
* L-Aspartate => N-Carbamoyl-L-aspartate. Carbamoyl phosphate + L-Aspartate <=> Orthophosphate + N-Carbamoyl-L-aspartate (R01397, EC 2.1.3.2). Catalysed by aspartate carbamoyltransferase catalytic subunit: FO059_09170.
* L-Aspartate => N-(L-Arginino)succinate. ATP + L-Citrulline + L-Aspartate <=> AMP + Diphosphate + N-(L-Arginino)succinate (R01954, EC 6.3.4.5). Catalysed by argininosuccinate synthase: FO059_11225.
* N-(L-Arginino)succinate => Fumarate. N-(L-Arginino)succinate <=> Fumarate + L-Arginine (R01086, EC 4.3.2.1). Catalysed by argininosuccinate lyase: argH (FO059_11220).

Modules complete in this genome:
* GABA (gamma-Aminobutyrate) shunt (M00027)
